Pathway: Cholinergic synapse - Ochotona curzoniae (black-lipped pika)
KEGG pathway ocz04725
Organism: Ochotona curzoniae (black-lipped pika) (Eukaryotes > Animals > Mammals > Lagomorpha)
Genes are placed on KEGG's reference pathway by orthology. The organism may not use every step.
Class: Organismal Systems > Nervous system

Interactions and regulation (reference wiring, genes placed by orthology):
* Calcium cation activates PRKCA/PRKCB/PRKCG.
* Acetylcholine activates CHRM2, CHRM4, CHRNA7, CHRM1/CHRM3/CHRM5, CHRM5, CHRM3, CHRM1 and CHRNA7 group (CHRNA7, CHRNA4, CHRNB2, CHRNA3, CHRNB4, CHRNA6).
* CHRM2 activates GNAI1 group (GNAI1, GNAI2, GNAI3, GNAO1, GNB1, GNB2, GNB3, GNB4, GNB5, GNG2, GNG3, GNG4, GNG5, GNG7, GNG8, GNG10, GNG11, GNG12, GNG14, GNG13, GNGT1, GNGT2, 121166495 [GNAI], 121162958 [GNG5]).
* GNAI1 group inhibits CACNA1A/CACNA1B.
* CHRM4 activates GNAI1 group.
* CHRM1 activates GNAQ/GNA11.
* GNAQ/GNA11 activates PLCB2 group (PLCB2, PLCB3, PLCB1, PLCB4).
* PLCB2 group activates D-myo-Inositol 1,4,5-trisphosphate and Diacylglycerol.
* Diacylglycerol activates PRKCA/PRKCB/PRKCG.
* D-myo-Inositol 1,4,5-trisphosphate activates ITPR1/ITPR2.
* CHRM3 activates GNAQ/GNA11.
* CHRM5 activates GNAQ/GNA11.
* GNAI1 group activates KCNJ3/KCNJ6 and PIK3CG/PIK3R6/PIK3R5.
* GNAI1 group inhibits ADCY1 group (ADCY1, ADCY2, ADCY3, ADCY4, ADCY5, ADCY6, ADCY7, ADCY8, ADCY9, 121167840 [ADCY9]).
* PIK3CG/PIK3R6/PIK3R5 indirectly activates HRAS/KRAS/NRAS.
* HRAS/KRAS/NRAS indirectly activates MAP2K1.
* MAP2K1 activates MAPK3/MAPK1 by phosphorylation.
* MAPK3/MAPK1 activates FOS.
* ADCY1 group activates 3',5'-Cyclic AMP.
* 3',5'-Cyclic AMP activates PRKACB/PRKACA/121169193 [PKA].
* PRKACB/PRKACA/121169193 [PKA] activates Sodium cation/Calcium cation.
* PRKACB/PRKACA/121169193 [PKA] activates ADCY1 group.
* PRKACB/PRKACA/121169193 [PKA] indirectly activates MAPK3/MAPK1.
* Sodium cation/Calcium cation activates CAMK2B group (CAMK2B, CAMK2D, CAMK2G, CAMK2A, CAMK4) and FYN.
* FYN activates PIK3CD group (PIK3CD, PIK3CA, PIK3CB, PIK3R1, PIK3R2, 121154758 [PIK3R1_2_3]).
* PIK3CD group activates AKT3/AKT1/AKT2 by phosphorylation.
* AKT3/AKT1/AKT2 activates BCL2.
* CAMK2B group indirectly activates MAPK3/MAPK1.
* MAPK3/MAPK1 indirectly activates CREB1 group (CREB1, ATF4, CREB3, CREB3L1, CREB3L3, CREB3L4, CREB3L2, CREB5, 121166463 [CREB3]).
* CHRNA7 group activates JAK2.
* JAK2 activates PIK3CD group.

Genes:
* CHAT (121149793): choline O-acetyltransferase [K00623; EC 2.3.1.6]
* PIK3CD (121161475): phosphatidylinositol 4,5-bisphosphate 3-kinase catalytic subunit delta isoform isoform X1 [K00922; EC 2.7.1.153]
* PIK3CA (121171187): phosphatidylinositol 4,5-bisphosphate 3-kinase catalytic subunit alpha isoform isoform X1 [K00922; EC 2.7.1.153]
* PIK3CB (121172364): phosphatidylinositol 4,5-bisphosphate 3-kinase catalytic subunit beta isoform [K00922; EC 2.7.1.153]
* ACHE (121151476): acetylcholinesterase [K01049; EC 3.1.1.7]
* BCL2 (121159714): apoptosis regulator Bcl-2 isoform X1 [K02161]
* 121154758: phosphatidylinositol 3-kinase regulatory subunit gamma isoform X1 [K02649]
* PIK3R1 (121155633): phosphatidylinositol 3-kinase regulatory subunit alpha isoform X1 [K02649]
* PIK3R2 (121163290): phosphatidylinositol 3-kinase regulatory subunit beta [K02649]
* PRKCA (121162506): (RefSeq) protein kinase C alpha type isoform X1 [K02677; EC 2.7.11.13]
* HRAS (121150013): GTPase HRas isoform X1 [K02833]
* CHRM1 (121157583): muscarinic acetylcholine receptor M1 [K04129]
* CHRM2 (121170866): muscarinic acetylcholine receptor M2 [K04130]
* CHRM3 (121147998): muscarinic acetylcholine receptor M3 [K04131]
* CHRM4 (121156557): muscarinic acetylcholine receptor M4 [K04132]
* CHRM5 (121148862): muscarinic acetylcholine receptor M5 [K04133]
* CACNA1A (121163255): voltage-dependent calcium channel P/Q type alpha-1A [K04344]
* PRKACB (121161067): (RefSeq) cAMP-dependent protein kinase catalytic subunit beta isoform X1 [K04345; EC 2.7.11.11]
* PRKACA (121163359): (RefSeq) cAMP-dependent protein kinase catalytic subunit alpha isoform X1 [K04345; EC 2.7.11.11]
* 121169193: cAMP-dependent protein kinase catalytic subunit alpha-like [K04345; EC 2.7.11.11]
* GNG12 (121155213): (RefSeq) guanine nucleotide-binding protein G(I)/G(S)/G(O) subunit gamma-12 [K04347]
* GNG14 (121163048): (RefSeq) putative guanine nucleotide-binding protein G(I)/G(S)/G(O) subunit gamma-14 [K04347]
* MAP2K1 (121149359): mitogen-activated protein kinase kinase 1 [K04368; EC 2.7.12.2]
* MAPK3 (121151568): (RefSeq) mitogen-activated protein kinase 3 [K04371; EC 2.7.11.24]
* MAPK1 (121171962): (RefSeq) mitogen-activated protein kinase 1 isoform X1 [K04371; EC 2.7.11.24]
* ATF4 (121160460): cyclic AMP-dependent transcription factor ATF-4 [K04374]
* FOS (121152957): (RefSeq) proto-oncogene c-Fos isoform X1 [K04379]
* JAK2 (121162070): tyrosine-protein kinase JAK2 [K04447; EC 2.7.10.2]
* AKT3 (121148020): RAC-gamma serine/threonine-protein kinase [K04456; EC 2.7.11.1]
* AKT1 (121152823): RAC-alpha serine/threonine-protein kinase isoform X1 [K04456; EC 2.7.11.1]
* AKT2 (121153647): RAC-beta serine/threonine-protein kinase isoform X1 [K04456; EC 2.7.11.1]
* CAMK2B (121145899): calcium/calmodulin-dependent protein kinase (CaM kinase) II [K04515; EC 2.7.11.17]
* CAMK2D (121147449): calcium/calmodulin-dependent protein kinase (CaM kinase) II [K04515; EC 2.7.11.17]
* CAMK2G (121153418): calcium/calmodulin-dependent protein kinase (CaM kinase) II [K04515; EC 2.7.11.17]
* CAMK2A (121154125): calcium/calmodulin-dependent protein kinase (CaM kinase) II [K04515; EC 2.7.11.17]
* GNAO1 (121158075): (RefSeq) guanine nucleotide-binding protein G(o) subunit alpha isoform X1 [K04534]
* GNB1 (121161430): (RefSeq) guanine nucleotide-binding protein G(I)/G(S)/G(T) subunit beta-1 isoform X1 [K04536]
* GNB2 (121151479): (RefSeq) guanine nucleotide-binding protein G(I)/G(S)/G(T) subunit beta-2 isoform X1 [K04537]
* GNB4 (121171127): (RefSeq) guanine nucleotide-binding protein subunit beta-4 [K04538]
* GNB5 (121148589): (RefSeq) guanine nucleotide-binding protein subunit beta-5 [K04539]
* GNG3 (121157620): guanine nucleotide-binding protein G(I)/G(S)/G(O) subunit gamma-3 [K04540]
* GNG4 (121148008): guanine nucleotide-binding protein G(I)/G(S)/G(O) subunit gamma-4 [K04541]
* GNG5 (121161073): (RefSeq) guanine nucleotide-binding protein G(I)/G(S)/G(O) subunit gamma-5 [K04542]
* 121162958: guanine nucleotide-binding protein G(I)/G(S)/G(O) subunit gamma-5-like [K04542]
* GNG7 (121163065): (RefSeq) guanine nucleotide-binding protein G(I)/G(S)/G(O) subunit gamma-7 [K04543]
* GNG8 (121155087): guanine nucleotide-binding protein G(I)/G(S)/G(O) subunit gamma-8 [K04544]
* GNG10 (121144627): guanine nucleotide-binding protein G(I)/G(S)/G(O) subunit gamma-10 [K04545]
* GNG11 (121145733): guanine nucleotide-binding protein G(I)/G(S)/G(O) subunit gamma-11 [K04546]
* GNG13 (121151798): guanine nucleotide-binding protein G(I)/G(S)/G(O) subunit gamma-13 [K04547]
* GNGT1 (121145732): guanine nucleotide-binding protein G(T) subunit gamma-T1 [K04548]
* GNGT2 (121170312): guanine nucleotide-binding protein G(I)/G(S)/G(O) subunit gamma-T2 [K04549]
* GNAI1 (121150320): (RefSeq) guanine nucleotide-binding protein G(i) subunit alpha-1 [K04630]
* GNAI2 (121165719): (RefSeq) guanine nucleotide-binding protein G(i) subunit alpha-2 isoform X1 [K04630]
* 121166495: guanine nucleotide-binding protein G(i) subunit alpha-3-like [K04630]
* GNAI3 (121168818): (RefSeq) guanine nucleotide-binding protein G(i) subunit alpha-3 [K04630]
* GNAQ (121162037): (RefSeq) guanine nucleotide-binding protein G(q) subunit alpha isoform X1 [K04634]
* GNA11 (121163178): (RefSeq) guanine nucleotide-binding protein subunit alpha-11 [K04635]
* CHRNA3 (121148851): nicotinic acetylcholine receptor alpha-3 [K04805]
* CHRNA4 (121161656): nicotinic acetylcholine receptor alpha-4 [K04806]
* CHRNA6 (121165567): nicotinic acetylcholine receptor alpha-6 [K04808]
* CHRNA7 (121148712): nicotinic acetylcholine receptor alpha-7 [K04809]
* CHRNB2 (121168561): nicotinic acetylcholine receptor beta-2 [K04813]
* CHRNB4 (121148981): nicotinic acetylcholine receptor beta-4 [K04815]
* CACNA1B (121144561): voltage-dependent calcium channel N type alpha-1B [K04849]
* CACNA1C (121151018): voltage-dependent calcium channel L type alpha-1C [K04850]
* 121167446: voltage-dependent calcium channel L type alpha-1C [K04850]
* CACNA1D (121165781): voltage-dependent calcium channel L type alpha-1D [K04851]
* CACNA1F (121170417): voltage-dependent calcium channel L type alpha-1F [K04853]
* CACNA1S (121159818): voltage-dependent calcium channel L type alpha-1S [K04857]
* KCNQ1 (121150225): potassium voltage-gated channel KQT-like subfamily member 1 [K04926]
* KCNQ2 (121161637): potassium voltage-gated channel KQT-like subfamily member 2 [K04927]
* KCNQ3 (121155947): potassium voltage-gated channel KQT-like subfamily member 3 [K04928]
* KCNQ4 (121152385): potassium voltage-gated channel KQT-like subfamily member 4 [K04929]
* ITPR1 (121166067): inositol 1,4,5-triphosphate receptor type 1 [K04958]
* ITPR2 (121161141): inositol 1,4,5-triphosphate receptor type 2 [K04959]
* KCNJ2 (121162522): potassium inwardly-rectifying channel subfamily J member 2 [K04996]
* KCNJ3 (121150858): potassium inwardly-rectifying channel subfamily J member 3 [K04997]
* KCNJ6 (121156918): potassium inwardly-rectifying channel subfamily J member 6 [K05000]
* KCNJ14 (121155112): potassium inwardly-rectifying channel subfamily J member 14 [K05007]
* FYN (121158826): (RefSeq) tyrosine-protein kinase Fyn isoform X1 [K05703; EC 2.7.10.2]
* PLCB2 (121148559): (RefSeq) 1-phosphatidylinositol 4,5-bisphosphate phosphodiesterase beta-2 isoform X1 [K05858; EC 3.1.4.11]
* PLCB3 (121150217): (RefSeq) 1-phosphatidylinositol 4,5-bisphosphate phosphodiesterase beta-3 isoform X1 [K05858; EC 3.1.4.11]
* PLCB1 (121157016): (RefSeq) 1-phosphatidylinositol 4,5-bisphosphate phosphodiesterase beta-1 isoform X1 [K05858; EC 3.1.4.11]
* PLCB4 (121157174): (RefSeq) 1-phosphatidylinositol 4,5-bisphosphate phosphodiesterase beta-4 isoform X1 [K05858; EC 3.1.4.11]
* CAMK4 (121151689): calcium/calmodulin-dependent protein kinase IV [K05869; EC 2.7.11.17]
* CREB1 (121159431): cyclic AMP-responsive element-binding protein 1 [K05870]
* GNB3 (121155582): (RefSeq) guanine nucleotide-binding protein G(I)/G(S)/G(T) subunit beta-3 isoform X1 [K07825]
* GNG2 (121149343): (RefSeq) guanine nucleotide-binding protein G(I)/G(S)/G(O) subunit gamma-2 [K07826]
* KRAS (121161136): (RefSeq) GTPase KRas isoform X1 [K07827]
* NRAS (121168598): (RefSeq) GTPase NRas [K07828]
* ADCY1 (121145781): adenylate cyclase 1 [K08041; EC 4.6.1.1]
* ADCY2 (121154425): adenylate cyclase 2 [K08042; EC 4.6.1.1]
* ADCY3 (121164722): adenylate cyclase 3 [K08043; EC 4.6.1.1]
* ADCY4 (121148746): adenylate cyclase 4 [K08044; EC 4.6.1.1]
* ADCY5 (121171163): adenylate cyclase 5 [K08045; EC 4.6.1.1]
* ADCY6 (121155232): adenylate cyclase 6 [K08046; EC 4.6.1.1]
* ADCY7 (121158099): adenylate cyclase 7 [K08047; EC 4.6.1.1]
* ADCY8 (121155949): adenylate cyclase 8 [K08048; EC 4.6.1.1]
* ADCY9 (121151714): adenylate cyclase 9 [K08049; EC 4.6.1.1]
* 121167840: adenylate cyclase 9 [K08049; EC 4.6.1.1]
* CREB5 (121145888): cyclic AMP-responsive element-binding protein 5 [K09047]
* CREB3 (121144611): cyclic AMP-responsive element-binding protein 3 [K09048]
* CREB3L1 (121156555): cyclic AMP-responsive element-binding protein 3 [K09048]
* CREB3L3 (121163237): cyclic AMP-responsive element-binding protein 3 [K09048]
* 121166463: cyclic AMP-responsive element-binding protein 3 [K09048]
* CREB3L4 (121168640): cyclic AMP-responsive element-binding protein 3 [K09048]
* CREB3L2 (121171000): cyclic AMP-responsive element-binding protein 3 [K09048]
* SLC5A7 (121164604): solute carrier family 5 (high affinity choline transporter), member 7 [K14387]
* SLC18A3 (121149860): MFS transporter, DHA1 family, solute carrier family 18 (vesicular acetylcholine transporter), member A3 [K14636]
* PRKCB (121151603): classical protein kinase C beta type [K19662; EC 2.7.11.13]
* PRKCG (121154931): classical protein kinase C gamma type [K19663; EC 2.7.11.13]
* PIK3CG (121171006): (RefSeq) phosphatidylinositol 4,5-bisphosphate 3-kinase catalytic subunit gamma isoform isoform X1 [K21289; EC 2.7.1.153]
* PIK3R6 (121169693): (RefSeq) phosphoinositide 3-kinase regulatory subunit 6 isoform X1 [K21290]
* PIK3R5 (121170348): (RefSeq) phosphoinositide 3-kinase regulatory subunit 5 isoform X1 [K21290]
